A KEGG organism pathway
Organism: Phanerochaete carnosa (Eukaryotes > Fungi > Basidiomycetes > Agaricomycetes)
Derived from the reference map by orthology, which does not show that the pathway is active here.

Genes:
* PHACADRAFT_265824: hypothetical protein [K02967]
* PHACADRAFT_98836: hypothetical protein [K02986]
* PHACADRAFT_251940: hypothetical protein [K02988]
* PHACADRAFT_253696: hypothetical protein [K02992]
* PHACADRAFT_200369: hypothetical protein [K02946]
* PHACADRAFT_249982: hypothetical protein [K02948]
* PHACADRAFT_265041: hypothetical protein [K02950]
* PHACADRAFT_250322: hypothetical protein [K02954]
* PHACADRAFT_248398: hypothetical protein [K02956]
* PHACADRAFT_82680: hypothetical protein [K02959]
* PHACADRAFT_249407: hypothetical protein [K02963]
* PHACADRAFT_164461: hypothetical protein [K02965]
* PHACADRAFT_257335: hypothetical protein [K02981]
* PHACADRAFT_250267: hypothetical protein [K02984]
* PHACADRAFT_264068: hypothetical protein [K02987]
* PHACADRAFT_257907: hypothetical protein [K02989]
* PHACADRAFT_251538: hypothetical protein [K02991]
* PHACADRAFT_249811: hypothetical protein [K02993]
* PHACADRAFT_258531: hypothetical protein [K02995]
* PHACADRAFT_248675: hypothetical protein [K02997]
* PHACADRAFT_140728: hypothetical protein [K02947]
* PHACADRAFT_180219: hypothetical protein [K02949]
* PHACADRAFT_181976: hypothetical protein [K02951]
* PHACADRAFT_251540: hypothetical protein [K02953]
* PHACADRAFT_259435: hypothetical protein [K02955]
* PHACADRAFT_213762: hypothetical protein [K02958]
* PHACADRAFT_254154: hypothetical protein [K02957]
* PHACADRAFT_204276: hypothetical protein [K02960]
* PHACADRAFT_254152: hypothetical protein [K02962]
* PHACADRAFT_258160: hypothetical protein [K02964]
* PHACADRAFT_261812: hypothetical protein [K02966]
* PHACADRAFT_251698: hypothetical protein [K02969]
* PHACADRAFT_94577: hypothetical protein [K02971]
* PHACADRAFT_258701: hypothetical protein [K02973]
* PHACADRAFT_91294: hypothetical protein [K02976]
* PHACADRAFT_247057: hypothetical protein [K02978]
* PHACADRAFT_103144: hypothetical protein [K02977]
* PHACADRAFT_264025: hypothetical protein [K02977]
* PHACADRAFT_213544: hypothetical protein [K02977]
* PHACADRAFT_247160: hypothetical protein [K02979]
* PHACADRAFT_254651: hypothetical protein [K02983]
* PHACADRAFT_259076: hypothetical protein [K02998]
* PHACADRAFT_161143: hypothetical protein [K02906]
* PHACADRAFT_247505: hypothetical protein [K02926]
* PHACADRAFT_265375: hypothetical protein [K02931]
* PHACADRAFT_261652: hypothetical protein [K02933]
* PHACADRAFT_181616: hypothetical protein [K02935]
* PHACADRAFT_250309: hypothetical protein [K02867]
* PHACADRAFT_250692: hypothetical protein [K02871]
* PHACADRAFT_256638: hypothetical protein [K02876]
* PHACADRAFT_49910: hypothetical protein [K02884]
* PHACADRAFT_264895: hypothetical protein [K02892]
* PHACADRAFT_195187: hypothetical protein [K02899]
* PHACADRAFT_93058: hypothetical protein [K02902]
* PHACADRAFT_251775: hypothetical protein [K02907]
* PHACADRAFT_47378: hypothetical protein [K02911]
* PHACADRAFT_199551: hypothetical protein [K02913]
* PHACADRAFT_67768: hypothetical protein [K02919]
* PHACADRAFT_205564: hypothetical protein [K02925]
* PHACADRAFT_253128: hypothetical protein [K02930]
* PHACADRAFT_250801: hypothetical protein [K02932]
* PHACADRAFT_249494: hypothetical protein [K02934]
* PHACADRAFT_255897: hypothetical protein [K02937]
* PHACADRAFT_163299: hypothetical protein [K02936]
* PHACADRAFT_191922: hypothetical protein [K02938]
* PHACADRAFT_249471: hypothetical protein [K02940]
* PHACADRAFT_251865: hypothetical protein [K02866]
* PHACADRAFT_251048: hypothetical protein [K02865]
* PHACADRAFT_264100: hypothetical protein [K02868]
* PHACADRAFT_174462: hypothetical protein [K02870]
* PHACADRAFT_247592: hypothetical protein [K02872]
* PHACADRAFT_253337: hypothetical protein [K02875]
* PHACADRAFT_247330: hypothetical protein [K02877]
* PHACADRAFT_262207: hypothetical protein [K02880]
* PHACADRAFT_181562: hypothetical protein [K02883]
* PHACADRAFT_253712: hypothetical protein [K02882]
* PHACADRAFT_246631: hypothetical protein [K02885]
* PHACADRAFT_248673: hypothetical protein [K02889]
* PHACADRAFT_259596: hypothetical protein [K02894]
* PHACADRAFT_214214: hypothetical protein [K02893]
* PHACADRAFT_259451: hypothetical protein [K02896]
* PHACADRAFT_161341: hypothetical protein [K02898]
* PHACADRAFT_255006: hypothetical protein [K02901]
* PHACADRAFT_251229: hypothetical protein [K02900]
* PHACADRAFT_248441: hypothetical protein [K02903]
* PHACADRAFT_253904: hypothetical protein [K02910]
* PHACADRAFT_247298: hypothetical protein [K02912]
* PHACADRAFT_253897: hypothetical protein [K02915]
* PHACADRAFT_249223: hypothetical protein [K02918]
* PHACADRAFT_264757: hypothetical protein [K02917]
* PHACADRAFT_249489: hypothetical protein [K02920]
* PHACADRAFT_264819: hypothetical protein [K02922]
* PHACADRAFT_263746: hypothetical protein [K02921]
* PHACADRAFT_259313: hypothetical protein [K02923]
* PHACADRAFT_98291: hypothetical protein [K02924]
* PHACADRAFT_171498: hypothetical protein [K02941]
* PHACADRAFT_254157: hypothetical protein [K02942]
* PHACADRAFT_254463: hypothetical protein [K02942]
* PHACADRAFT_213761: hypothetical protein [K02943]

This pathway is Ribosome - Phanerochaete carnosa.
KEGG pathway pco03010
Class: Genetic Information Processing > Translation
